Phenylalanine metabolism in Photobacterium phosphoreum
Subsystem of Photobacterium_phosphoreum_S20_bc16_testmultiplegenomes (TheMEMOLab/SalmonMicrobialGenomeAtlas_SMGA), a genome-scale metabolic model of Photobacterium phosphoreum. It holds 3 reactions and 11 genes.
The model file names no subsystems; reactions are grouped by the subsystem or pathway that their identifiers have in BiGG, VMH, KEGG or MetaCyc, so a group may be only a fragment of its pathway.

- NAD+ + CoA + Acetaldehyde <=> H+ + NADH + Acetyl-CoA in the cytosol. acetaldehyde NAD plus oxidoreductase CoA acetylating (EC 1.2.1.10), encoded by (Photobacterium_phosphoreum_S20_bc16__testmultiplegenomes.RAST.CDS.791 or Photobacterium_phosphoreum_S20_bc16__testmultiplegenomes.RAST.CDS.832 or Photobacterium_phosphoreum_S20_bc16__testmultiplegenomes.RAST.CDS.2235 or Photobacterium_phosphoreum_S20_bc16__testmultiplegenomes.RAST.CDS.2224 or Photobacterium_phosphoreum_S20_bc16__testmultiplegenomes.RAST.CDS.3886 or Photobacterium_phosphoreum_S20_bc16__testmultiplegenomes.RAST.CDS.3885) or Photobacterium_phosphoreum_S20_bc16__testmultiplegenomes.RAST.CDS.832.
- 2-Oxoglutarate + L-Phenylalanine <=> L-Glutamate + Phenylpyruvate in the cytosol. L Phenylalanine 2 oxoglutarate aminotransferase (EC 2.6.1.1, 2.6.1.5, 2.6.1.57), encoded by Photobacterium_phosphoreum_S20_bc16__testmultiplegenomes.RAST.CDS.843 or (Photobacterium_phosphoreum_S20_bc16__testmultiplegenomes.RAST.CDS.639 or Photobacterium_phosphoreum_S20_bc16__testmultiplegenomes.RAST.CDS.3436).
- 4 H+ + NAD+ + (3S)-3-Hydroxyadipyl-CoA <=> NADH + 3-Oxoadipyl-CoA in the cytosol. S 3 hydroxyacyl CoA NAD plus oxidoreductase (EC 1.1.1.157, 1.1.1.35), encoded by Photobacterium_phosphoreum_S20_bc16__testmultiplegenomes.RAST.CDS.1811 or Photobacterium_phosphoreum_S20_bc16__testmultiplegenomes.RAST.CDS.979.

Genes: Photobacterium_phosphoreum_S20_bc16__testmultiplegenomes.RAST.CDS.791, Photobacterium_phosphoreum_S20_bc16__testmultiplegenomes.RAST.CDS.832, Photobacterium_phosphoreum_S20_bc16__testmultiplegenomes.RAST.CDS.2235, Photobacterium_phosphoreum_S20_bc16__testmultiplegenomes.RAST.CDS.2224, Photobacterium_phosphoreum_S20_bc16__testmultiplegenomes.RAST.CDS.3886, Photobacterium_phosphoreum_S20_bc16__testmultiplegenomes.RAST.CDS.3885, Photobacterium_phosphoreum_S20_bc16__testmultiplegenomes.RAST.CDS.843, Photobacterium_phosphoreum_S20_bc16__testmultiplegenomes.RAST.CDS.639, Photobacterium_phosphoreum_S20_bc16__testmultiplegenomes.RAST.CDS.3436, Photobacterium_phosphoreum_S20_bc16__testmultiplegenomes.RAST.CDS.1811, Photobacterium_phosphoreum_S20_bc16__testmultiplegenomes.RAST.CDS.979